Chorismate biosynthesis in Pseudotamlana haliotis

Class: Metabolic intermediate biosynthesis. Proteins placed by automatic annotation (unreviewed entries).

Sub-pathway: chorismate from D-erythrose 4-phosphate and phosphoenolpyruvate
Step 3 of 7: 3-dehydroquinate dehydratase (EC 4.2.1.10). Genes: aroQ (F6U93_00450, A0A6N6MNF1)
  3-dehydroquinate = 3-dehydroshikimate + H2O [RHEA:21096]
Step 5 of 7: shikimate kinase (EC 2.7.1.71). Genes: aroK (F6U93_01630, A0A6N6MK24)
  shikimate + ATP = 3-phosphoshikimate + ADP + H(+) [RHEA:13121]
Step 6 of 7: 3-phosphoshikimate 1-carboxyvinyltransferase (EC 2.5.1.19). Genes: aroA (F6U93_07110, A0A6N6MFE1)
  3-phosphoshikimate + phosphoenolpyruvate = 5-O-(1-carboxyvinyl)-3-phosphoshikimate + phosphate [RHEA:21256]
Step 7 of 7: chorismate synthase (EC 4.2.3.5). Genes: aroC (F6U93_00195, A0A6N6MRE3)
  5-O-(1-carboxyvinyl)-3-phosphoshikimate = chorismate + phosphate [RHEA:21020]
